Organism: Kushneria indalinina DSM 14324. Proteins placed by automatic annotation (unreviewed entries).

Sub-pathway: FMN from riboflavin (ATP route)
Step 1 of 1: riboflavin kinase (EC 2.7.1.26); FAD synthase (EC 2.7.7.2). Genes: C8D72_1378 (A0A3D9DUV6)
  riboflavin + ATP = FMN + ADP + H(+) [RHEA:14357]
  FMN + ATP + H(+) = FAD + diphosphate [RHEA:17237]

Pathway: FMN biosynthesis (cofactor biosynthesis) in Kushneria indalinina DSM 14324.
